Organism: Daedalea quercina L-15889. Proteins placed by automatic annotation (unreviewed entries).

Other members. Genes: DAEQUDRAFT_680809 (A0A165KIQ7)

Pathway: purine nucleoside salvage (purine metabolism) in Daedalea quercina L-15889.
